L-homocysteine biosynthesis in Pseudokineococcus marinus

Class: Amino-acid biosynthesis. Proteins placed by automatic annotation (unreviewed entries).

Sub-pathway: L-homocysteine from S-adenosyl-L-homocysteine
Step 1 of 1: adenosylhomocysteinase (EC 3.13.2.1). Genes: ahcY (HLB09_08755, A0A849C0G1)
  S-adenosyl-L-homocysteine + H2O = L-homocysteine + adenosine [RHEA:21708]
